L-proline biosynthesis in Microcaecilia unicolor

Class: Amino-acid biosynthesis. Proteins placed by automatic annotation (unreviewed entries).

Sub-pathway: L-glutamate 5-semialdehyde from L-glutamate
Step 2 of 2: glutamate-5-semialdehyde dehydrogenase (EC 1.2.1.41); glutamate 5-kinase (EC 2.7.2.11). Genes: ALDH18A1 (A0A6P7Y102)
  L-glutamate 5-semialdehyde + phosphate + NADP(+) = L-glutamyl 5-phosphate + NADPH + H(+) [RHEA:19541]
  L-glutamate + ATP = L-glutamyl 5-phosphate + ADP [RHEA:14877]

Sub-pathway: L-glutamate 5-semialdehyde from L-ornithine
Step 1 of 1: ornithine aminotransferase (EC 2.6.1.13). Genes: LOC115461685 (A0A6P7WWJ7), LOC115461716 (A0A6P7XAM4)
  a 2-oxocarboxylate + L-ornithine = L-glutamate 5-semialdehyde + an L-alpha-amino acid [RHEA:13877]
  L-ornithine + 2-oxoglutarate = L-glutamate 5-semialdehyde + L-glutamate [RHEA:25160]
Step 1 of 1: ornithine aminotransferase (EC 2.6.1.13). Genes: LOC115461716 (A0A6P7XAL9)
  L-ornithine + 2-oxoglutarate = L-glutamate 5-semialdehyde + L-glutamate [RHEA:25160]

Sub-pathway: L-proline from L-glutamate 5-semialdehyde
Step 1 of 1: pyrroline-5-carboxylate reductase (EC 1.5.1.2). Genes: PYCR3 (A0A6P7ZDF2)
  L-proline + NAD(+) = (S)-1-pyrroline-5-carboxylate + NADH + 2 H(+) [RHEA:14105]
  L-proline + NADP(+) = (S)-1-pyrroline-5-carboxylate + NADPH + 2 H(+) [RHEA:14109]
Step 1 of 1: pyrroline-5-carboxylate reductase (EC 1.5.1.2). Genes: LOC115482576 (A0A6P7ZG66)
  L-proline + NADP(+) = (S)-1-pyrroline-5-carboxylate + NADPH + 2 H(+) [RHEA:14109]
  L-proline + NAD(+) = (S)-1-pyrroline-5-carboxylate + NADH + 2 H(+) [RHEA:14105]
